A KEGG organism pathway
Organism: Marinomonas posidonica (Prokaryotes > Bacteria > other Gammaproteobacteria > Marinomonas)
Derived from the reference map by orthology, which does not show that the pathway is active here.
Only part of this genome's gene assignments is listed here.

## Reactions
* 2,5-Dichloro-carboxymethylenebut-2-en-4-olide => 2,5-Dichloro-4-oxohex-2-enedioate. 2,5-Dichloro-carboxymethylenebut-2-en-4-olide + H2O <=> 2,5-Dichloro-4-oxohex-2-enedioate (R06835, EC 3.1.1.45). Catalysed by carboxymethylenebutenolidase: Mar181_1563.
* cis-2-Chloro-4-carboxymethylenebut-2-en-1,4-olide => 2-Chloromaleylacetate. cis-2-Chloro-4-carboxymethylenebut-2-en-1,4-olide + H2O <=> 2-Chloromaleylacetate (R05511, EC 3.1.1.45). Catalysed by carboxymethylenebutenolidase: Mar181_1563.
* trans-4-Carboxymethylenebut-2-en-4-olide => 2-Maleylacetate. trans-4-Carboxymethylenebut-2-en-4-olide + H2O <=> 2-Maleylacetate (R06838, EC 3.1.1.45). Catalysed by carboxymethylenebutenolidase: Mar181_1563.
* cis-4-Carboxymethylenebut-2-en-4-olide => 2-Maleylacetate. cis-4-Carboxymethylenebut-2-en-4-olide + H2O <=> 2-Maleylacetate (R03893, EC 3.1.1.45). Catalysed by carboxymethylenebutenolidase: Mar181_1563.
* Protoanemonin => cis-Acetylacrylate. Protoanemonin + H2O <=> cis-Acetylacrylate (R05510, EC 3.1.1.45). Catalysed by carboxymethylenebutenolidase: Mar181_1563.
* 2,3,5-Trichlorodienelactone => 2,3,5-Trichloromaleylacetate. 2,3,5-Trichlorodienelactone + H2O <=> 2,3,5-Trichloromaleylacetate (R09136, EC 3.1.1.45). Catalysed by carboxymethylenebutenolidase: Mar181_1563.

This pathway is Chlorocyclohexane and chlorobenzene degradation - Marinomonas posidonica.
KEGG pathway mpc00361
Class: Metabolism > Xenobiotics biodegradation and metabolism
